EMBL GEMs Shewanella baltica OS678: Glycine and Serine Metabolism
Organism: Shewanella baltica OS678
10 reactions and 12 genes.
The model file names no subsystems; reactions are grouped by the subsystem or pathway that their identifiers have in BiGG, VMH, KEGG or MetaCyc, so a group may be only a fragment of its pathway.

reaction | equation | compartment | EC | gene rule | PMID
D-serine dehydrogenase | NADP+ + D-Serine <-> 2-Aminomalonate semialdehyde + H+ + NADPH | cytosol | - | SBAL678_RS39575 [WP_006085724_1] | -
L-serine dehydrogenase | NADP+ + L-Serine <-> 2-Aminomalonate semialdehyde + H+ + NADPH | cytosol | 1.1.1.276 | SBAL678_RS39575 [WP_006085724_1] or SBAL678_RS25840 [WP_006087069_1] | -
Glycerate kinase | ATP + (R)-Glycerate -> D-Glycerate 2-phosphate + ADP + H+ | cytosol | 2.7.1.31 | SBAL678_RS31525 [WP_006085346_1] | -
Phosphoglycerate dehydrogenase | 3-Phospho-D-glycerate + NAD+ -> 3-Phosphohydroxypyruvate + H+ + NADH | cytosol | 1.1.1.95 | serA [WP_006082978_1] | -
Phosphoserine transaminase | 3-Phosphohydroxypyruvate + L-Glutamate -> 2-Oxoglutarate + O-Phospho-L-serine | cytosol | 2.6.1.52 | serC [WP_006086766_1] | -
Phosphoserine phosphatase (L-serine) | H2O + O-Phospho-L-serine -> Phosphate + L-Serine | cytosol | 3.1.3.3 | yrfG [WP_006084938_1] or serB [WP_012197488_1] | -
Glycine hydroxymethyltransferase, reversible | L-Serine + 5,6,7,8-Tetrahydrofolate <-> Glycine + H2O + 5,10-Methylenetetrahydrofolate | cytosol | 2.1.2.1 | glyA [WP_006082644_1] | -
Glycine C-acetyltransferase | Acetyl-CoA + Glycine <-> L-2-Amino-3-oxobutanoate + CoA | cytosol | 2.3.1.37 | SBAL678_RS46045 [WP_006084744_1] | -
L-serine deaminase | L-Serine -> Ammonium + Pyruvate | cytosol | 4.3.1.19 | SBAL678_RS35990 [WP_006086305_1] or ilvA [WP_012197732_1] | -
L-threonine dehydrogenase | NAD+ + L-Threonine -> L-2-Amino-3-oxobutanoate + H+ + NADH | cytosol | 1.1.1.103 | tdh [WP_006079369_1] | -